Organism: Rattus norvegicus (translated from human by orthology)
Evidence: text mining, prediction, high-throughput screens or automatic expansion of pathway diagrams; not curated as such by hand

Text-mined or predicted regulation:
1. Transcription factors without a cited paper, each regulates transcription of [this gene product]: A0A8I5ZMQ8, Egr1, Esr1, Fos, Hnf4a, Mitf, Tfap2c [PAZAR, DoRothEA confidence D]

Target: Sh2d5
Identifier: A0A096MJD8